Organism: Pan troglodytes
Source: TargetScanHuman 8.0
Method: default predictions from seed matches in 3' UTRs; a lower score predicts stronger repression; sites lie in this species' sequence aligned to the human 3' UTR, and genes are matched by the human symbol

Cumulative weighted context++ score -0.4 or lower (62):
ACVR1 ADM AMMECR1 ANKRD11 ARK2N ARRB2 ARRDC3 BCLAF3 BEST3 C5orf27 C8orf44-SGK3 CHP1 CLCN6 DCUN1D5 E2F2 EFEMP1 EHF ESRRA GRPEL2 HAPLN2 HELLS HHIP HOXA9 HS3ST1 KCNQ1
KIAA1328 LHX9 LPAR5 LYSMD3 MCOLN2 MEIS1 NABP1 NFIB NKX2-1 NOCT NR3C2 P2RY1 PAX6 PIK3R3 PLEKHB2 POC1B POC1B-GALNT4 RAPGEF4 RASD1 RBM23 RNF152 RP1-170O19.20 SGK1 SGK3 SGTB
SIAH3 SNX24 ST6GAL2 TADA2A TBK1 TFDP1 TMOD3 USP33 USP48 WDR37 ZNF385D ZNRF1

Score from -0.4 to -0.2 (138):
SINHCAF, MYLK, RNF44, PRPF40A, JADE2, MAFB, RHEB, SLC30A9, UGCG, UBXN2B, CRKL, MGAT5, IMPA1, NR1D2, SKI, PRKAR2A, DLAT, YTHDF2, KCNH2, DLX3, NUFIP2, ADAMTS1, EPS8, FRS2, RNF182,
NFIA, POU5F1B, XPO4, RAC1, ANKRD62, MEX3A, ADD3, BCL2, EPAS1, ROR1, ETS1, CPT1A, TRIM24, SOCS7, B4GALNT3, PRKX, MYLIP, MARK2, C3H3orf38, KCNJ3, GDF11, CS, LIN7C, ANKS1A, IFNLR1,
S100A14, FZD3, LUC7L2, DLG3, HMGCR, TECPR1, TRHDE, BMPER, SOCS5, DOCK4, GOSR1, HMGA2, DMRTC2, YWHAH, MAPK1IP1L, ADAM10, ZNF148, MYCBP, QTRT2, DTNA, KLF3, RICTOR, SRGAP1, HMGCS1, TSPYL6,
CSK, KLK15, SLC4A8, EYA3, BAG2, KCNJ2, RGS9BP, KMT2E, ETV1, PANK3, SALL1, CREB5, SNRK, PPFIA2, TPCN1, EIF4E3, AKT3, TLL2, BRD10, PEG10, SET, CDK9, BTF3L4, FAM91A1, DENND11,
CBFB, GPC6, DHFR, MAU2, SLC16A2, RAB1B, FBXO30, HSPA8, NR4A2, C15orf32, GRAMD1C, ORMDL1, RAB22A, SNX12, RGS17, LAMP2, BTG2, GXYLT1, KCNA7, ENPP5, MMP3, KIAA1239, ANK3, LSM14B, WNT5A,
WTAP, ENTPD7, GBA1, TIAM2, PRKCI, PCNP, UBP1, C7orf55-LUC7L2, PTTG1IP, SIX4, KIRREL1, SYNJ1, ST6GALNAC3

Score weaker than -0.2, or not scored (168):
ABCB7, ACVR2B, ADAR, ADCY6, AFAP1L1, AGO3, AGO4, AKIRIN2, ANKRD17, ANKRD28, ARMCX3, ATG14, ATP13A3, ATXN7, ATXN7L3, ATXN7L3B, BCKDK, BCL11B, BDNF, BPNT2, BRD3, C11orf30, CACNA1C, CACUL1, CCSER1,
CDC25A, CDH24, CHD8, CNTN4, COL7A1, CREBRF, CSF2RB, CSMD1, DESI1, DIP2C, DLGAP2, DNAJB4, DPF2, DYRK2, EEFSEC, ELAVL2, EPC1, EPN1, FAM204A, FANCD2, FBXL20, FGF1, FHIP2B, FNDC3B, FOXK1,
FZD5, GAB3, GAPVD1, GPM6A, GRIP1, HDAC4, HIPK2, HSPBAP1, IKBKG, IKZF4, KANSL1, KAT2A, KBTBD2, KCNA1, KCNC3, KDM3A, KIF26B, KIN, KMT2D, KRR1, LDB1, LLPH, LMTK2, LRP1B, LRRC40,
MACROH2A1, MAF, MALT1, MAP3K2, MAT2B, MED12L, MEF2D, MRPS25, MSI2, MTF1, MTUS2, NAA50, NCKAP1, NCOR1, NKD1, NR2C2, NR2F2, NR3C1, NSD3, NUCKS1, OAZ2, PCDH8, PCSK5, PDE4D, PDYN,
PGK1, PIAS1, PITPNM2, PLAG1, PLCB4, PLCE1, PLEKHA3, PPARGC1B, PPM1D, PPP5C, PRDM1, PRDM16, PRKG1, PTBP2, PTCHD1, PTEN, PTPRJ, RAD54L2, RANBP10, RASSF8, REL, REV3L, RGS20, RIT1, RNF115,
ROBO1, RPS6KA6, RRAGD, RSF1, SATB2, SCAI, SDHC, SEMA3A, SERTAD2, SESTD1, SETD9, SF3B3, SFPQ, SH3PXD2A, SIM2, SLC22A23, SLC30A7, SLC43A1, SMARCC1, SMUG1, SOS1, SOX6, SPTY2D1, SREBF2, SRRM4,
SRSF1, ST8SIA4, STK38L, STX7, SYPL1, TASP1, TBC1D16, TM9SF3, TNC, UBB, UBE2D3, ULK2, VGLL4, ZFP36L2, ZFR, ZMYND11, ZNF618, ZNF644

microRNA family: miR-365 (seed AAUGCCC)
Members: ptr-miR-365 UAAUGCCCCUAAAAAUCCUUAU
